Coenzyme metabolism > molybdenum cofactor biosynthesis > precursor Z biosynthesis > cyclic pyranopterin monophosphate synthase (CNX2)
Hordeum vulgare, MapMan bin assignment (PLAZA 5.0)

Identifier: 7.1.1.1
Parent bin: Coenzyme metabolism > molybdenum cofactor biosynthesis > precursor Z biosynthesis

Genes assigned to this bin (1):
- Horvu_MOREX_5H01G088200
